L-tyrosine biosynthesis in Propionibacterium ruminifibrarum

Class: Amino-acid biosynthesis. Proteins placed by automatic annotation (unreviewed entries).

Sub-pathway: (4-hydroxyphenyl)pyruvate from prephenate (NAD(+) route)
Step 1 of 1: prephenate dehydrogenase (EC 1.3.1.12). Genes: PROPJV5_0111 (A0A375I0K4)
  prephenate + NAD(+) = 3-(4-hydroxyphenyl)pyruvate + CO2 + NADH [RHEA:13869]
